Cobalamine/B12 biosynthesis in Sinimarinibacterium NLF-5-8

Genome GCF_010092425.1 (Gammaproteobacteria); 2 of 24 orthologous groups present.

- CysG, Uroporphyrinogen-III C-methyltransferase (COG0007; EC 2.1.1.107): GT972_RS06575 (WP_162077894.1, 483 aa)
  uroporphyrinogen III + 2 S-adenosyl-L-methionine = precorrin-2 + 2 S-adenosyl-L-homocysteine + H(+)
- PduO, Cob(II)alamin adenosyltransferase (COG2096; EC 2.5.1.17): GT972_RS13330 (WP_162079047.1, 182 aa)
  (1) 2 cob(II)alamin + reduced [electron-transfer flavoprotein] + 2 ATP = 2 adenosylcob(III)alamin + 2 triphosphate + oxidized [electron-transfer flavoprotein] + 3 H(+). (2) 2 cob(II)yrinate a,c diamide + reduced [electron-transfer flavoprotein] + 2 ATP = 2 adenosylcob(III)yrinate a,c-diamide + 2 triphosphate + oxidized [electron-transfer flavoprotein] + 3 H(+)
Not found in this genome: CobF (COG2243), CobJ (COG1010), CobM (COG2875), CobK (COG2099), CobL (COG2241), CobL (COG2242), CobH (COG2082), CobB (COG1797), CobN (COG1429), CobT2 (COG4547), BtuR (COG2109), CobQ (COG1492), CbiB (COG1270), CobY (COG2266), CobU (COG2087), CobS (COG0368), CbiK (COG4822), SirB (COG2138), CbiG (COG2073), CbiD (COG1903), CobT (COG2038), CbiZ (COG1865)
